Pathway: Arachidonic acid metabolism - Astur gentilis (Northern goshawk)
KEGG pathway agen00590
Organism: Astur gentilis (Northern goshawk) (Eukaryotes > Animals > Birds > Accipitriformes)
Genes are placed on KEGG's reference pathway by orthology. The organism may not use every step.
Only part of this genome's gene assignments is listed here.
Class: Metabolism > Lipid metabolism

## Reactions
* Phosphatidylcholine <=> Arachidonate. Phosphatidylcholine + H2O <=> 1-Acyl-sn-glycero-3-phosphocholine + Arachidonate (R01317, EC 3.1.1.4). Catalysed by secretory phospholipase A2: PLA2G10 (126034051), PROCA1 (126039638), PLA2G1B (126040221), PLA2G3 (126041108), PLA2G12B (126043120), PLA2G12A (126044708), 126045328, 126045331, 126048953; phospholipase B1, membrane-associated: PLB1 (126052689); cytosolic phospholipase A2: PLA2G4A (126042064), 126049241, 126049242, PLA2G4B (126049261), PLA2G4F (126049323), 126049324, 126049325, 126049326, 126049327, 126049517; calcium-independent phospholipase A2: PLA2G6 (126047740).
* Arachidonate => Prostaglandin G2. Arachidonate + 2 Oxygen <=> Prostaglandin G2 (R01590, EC 1.14.99.1). Catalysed by prostaglandin-endoperoxide synthase 1: PTGS1 (126052527); prostaglandin-endoperoxide synthase 2: PTGS2 (126042066).
* Prostaglandin G2 => Prostaglandin H2. Prostaglandin H2 + Acceptor + H2O <=> Prostaglandin G2 + Reduced acceptor (R00073, EC 1.14.99.1). Catalysed by prostaglandin-endoperoxide synthase 1: PTGS1; prostaglandin-endoperoxide synthase 2: PTGS2.
* Prostaglandin F2alpha => 15-Keto-prostaglandin F2alpha. Prostaglandin F2alpha + NAD+ <=> 15-Keto-prostaglandin F2alpha + NADH + H+ (R02683, EC 1.1.1.141). Catalysed by 15-hydroxyprostaglandin dehydrogenase (NAD): HPGD (126036382).
* Prostaglandin H2 <=> Prostaglandin E2 (R02265, EC 5.3.99.3). Catalysed by microsomal prostaglandin-E synthase 2: PTGES2 (126052034); microsomal prostaglandin-E synthase 1: PTGES (126052445); cytosolic prostaglandin-E synthase: PTGES3 (126046304).
* Prostaglandin E2 => (5Z,13E)-11alpha-Hydroxy-9,15-dioxoprost-5,13-dienoate. Prostaglandin E2 + NAD+ <=> (5Z,13E)-11alpha-Hydroxy-9,15-dioxoprost-5,13-dienoate + NADH + H+ (R02580, EC 1.1.1.141). Catalysed by 15-hydroxyprostaglandin dehydrogenase (NAD): HPGD.
* (5Z,13E)-11alpha-Hydroxy-9,15-dioxoprost-5,13-dienoate => (5Z)-11alpha-Hydroxy-9,15-dioxoprostanoate. (5Z)-11alpha-Hydroxy-9,15-dioxoprostanoate + NAD+ <=> (5Z,13E)-11alpha-Hydroxy-9,15-dioxoprost-5,13-dienoate + NADH + H+ (R04556, EC 1.3.1.48). Catalysed by prostaglandin reductase 3: PTGR3 (126051213); prostaglandin reductase 1: PTGR1 (126035953); prostaglandin reductase 2: PTGR2 (126049195).
* (5Z,13E)-11alpha-Hydroxy-9,15-dioxoprost-5,13-dienoate => (5Z)-11alpha-Hydroxy-9,15-dioxoprostanoate. (5Z)-11alpha-Hydroxy-9,15-dioxoprostanoate + NADP+ <=> (5Z,13E)-11alpha-Hydroxy-9,15-dioxoprost-5,13-dienoate + NADPH + H+ (R04557, EC 1.3.1.48). Catalysed by prostaglandin reductase 3: PTGR3; prostaglandin reductase 1: PTGR1; prostaglandin reductase 2: PTGR2.
* Prostaglandin E2 => Prostaglandin F2alpha. Prostaglandin F2alpha + NADP+ <=> Prostaglandin E2 + NADPH + H+ (R02581, EC 1.1.1.184, 1.1.1.189). Catalysed by carbonyl reductase 1: 126053300.
* Prostaglandin H2 <=> Prostaglandin D2 (R02266, EC 5.3.99.2). Catalysed by prostaglandin-H2 D-isomerase: PTGDS (126052057); prostaglandin-H2 D-isomerase / glutathione transferase: HPGDS (126044809).
* Prostaglandin H2 <=> Thromboxane A2 (R02268, EC 5.3.99.5). Catalysed by thromboxane-A synthase: TBXAS1 (126048020).
* 15(S)-HPETE => (15S)-15-Hydroxy-5,8,11-cis-13-trans-eicosatetraenoate. 2 Glutathione + 15(S)-HPETE <=> Glutathione disulfide + (15S)-15-Hydroxy-5,8,11-cis-13-trans-eicosatetraenoate + H2O (R07035, EC 1.11.1.12). Catalysed by phospholipid-hydroperoxide glutathione peroxidase: GPX4 (126041774).
* 15(S)-HPETE <=> 15H-11,12-EETA (R07042, EC 1.14.14.1). Catalysed by cytochrome P450 family 2 subfamily C: 126042554, 126043766; cytochrome P450 family 2 subfamily J: 126041970, CYP2J2 (126041971).
* 15H-11,12-EETA => 11,12,15-THETA. 15H-11,12-EETA + H2O <=> 11,12,15-THETA (R07044, EC 1.14.14.1). Catalysed by cytochrome P450 family 2 subfamily J: 126041970, CYP2J2.
* 15(S)-HPETE <=> 11H-14,15-EETA (R07043, EC 1.14.14.1). Catalysed by cytochrome P450 family 2 subfamily C: 126042554, 126043766; cytochrome P450 family 2 subfamily J: 126041970, CYP2J2.
* 11H-14,15-EETA => 11,14,15-THETA. 11H-14,15-EETA + H2O <=> 11,14,15-THETA (R07045, EC 1.14.14.1). Catalysed by cytochrome P450 family 2 subfamily J: 126041970, CYP2J2.
* Arachidonate => 5(S)-HPETE. Arachidonate + Oxygen <=> 5(S)-HPETE (R01595, EC 1.13.11.34). Catalysed by arachidonate 5-lipoxygenase: ALOX5 (126043077).
* 5(S)-HPETE => Leukotriene A4. 5(S)-HPETE <=> Leukotriene A4 + H2O (R03058, EC 1.13.11.34). Catalysed by arachidonate 5-lipoxygenase: ALOX5.
* Leukotriene A4 => Leukotriene B4. Leukotriene A4 + H2O <=> Leukotriene B4 (R03057, EC 3.3.2.6). Catalysed by leukotriene-A4 hydrolase: LTA4H (126034447).
* Leukotriene B4 => 12-Keto-leukotriene B4. Leukotriene B4 + NAD+ <=> 12-Keto-leukotriene B4 + H+ + NADH (R03863, EC 1.3.1.48). Catalysed by prostaglandin reductase 3: PTGR3; prostaglandin reductase 1: PTGR1; prostaglandin reductase 2: PTGR2.
* Leukotriene B4 => 12-Keto-leukotriene B4. Leukotriene B4 + NADP+ <=> 12-Keto-leukotriene B4 + H+ + NADPH (R03864, EC 1.3.1.48). Catalysed by prostaglandin reductase 3: PTGR3; prostaglandin reductase 1: PTGR1; prostaglandin reductase 2: PTGR2.
* Leukotriene A4 => Leukotriene C4. Leukotriene A4 + Glutathione <=> Leukotriene C4 (R03059, EC 4.4.1.20). Catalysed by leukotriene-C4 synthase: 126050921, 126050997.
* Leukotriene C4 => Leukotriene D4. Leukotriene C4 + H2O <=> Leukotriene D4 + L-Glutamate (R09875, EC 3.4.19.14). Catalysed by gamma-glutamyltranspeptidase / glutathione hydrolase / leukotriene-C4 hydrolase: GGT1 (126040670), GGT5 (126041072).
* 5(S)-HPETE => 5(S)-HETE. 2 Glutathione + 5(S)-HPETE <=> Glutathione disulfide + 5(S)-HETE + H2O (R07034, EC 1.11.1.12). Catalysed by phospholipid-hydroperoxide glutathione peroxidase: GPX4.
* 12(S)-HPETE <=> Hepoxilin A3 (R07039, EC 5.4.4.7). Catalysed by hydroperoxy icosatetraenoate dehydratase/isomerase: 126037044.
* 12(S)-HPETE <=> Hepoxilin B3 (R07040, EC 5.4.4.7). Catalysed by hydroperoxy icosatetraenoate dehydratase/isomerase: 126037044.
* 12(S)-HPETE => 12(S)-HETE. 2 Glutathione + 12(S)-HPETE <=> Glutathione disulfide + 12(S)-HETE + H2O (R13043, EC 1.11.1.12). Catalysed by phospholipid-hydroperoxide glutathione peroxidase: GPX4.
* 12(S)-HPETE => 12-OxoETE. 12(S)-HPETE <=> 12-OxoETE + H2O (R13045, EC 4.2.1.152). Catalysed by hydroperoxy icosatetraenoate dehydratase/isomerase: 126037044.
* 12(R)-HPETE => 12-OxoETE. 12(R)-HPETE <=> 12-OxoETE + H2O (R13044, EC 4.2.1.152). Catalysed by hydroperoxy icosatetraenoate dehydratase/isomerase: 126037044.
* Arachidonate => 20-HETE. Arachidonate + [Reduced NADPH---hemoprotein reductase] + Oxygen <=> 20-HETE + [Oxidized NADPH---hemoprotein reductase] + H2O (R07041, EC 1.14.14.80). Catalysed by long-chain fatty acid omega-monooxygenase: CYP2U1 (126044960).
* Arachidonate => 19(S)-HETE. Arachidonate + [Reduced NADPH---hemoprotein reductase] + Oxygen <=> 19(S)-HETE + [Oxidized NADPH---hemoprotein reductase] + H2O (R07046, EC 1.14.14.1, 1.14.14.80). Catalysed by cytochrome P450 family 2 subfamily J: 126041970, CYP2J2; long-chain fatty acid omega-monooxygenase: CYP2U1.
* Arachidonate => 14,15-EET. Arachidonate + Oxygen + NADPH + H+ <=> 14,15-EET + NADP+ + H2O (R07048, EC 1.14.14.1). Catalysed by cytochrome P450 family 2 subfamily C: 126042554, 126043766; cytochrome P450 family 2 subfamily J: 126041970, CYP2J2.
* 14,15-EET => 14,15-DHET. 14,15-EET + H2O <=> 14,15-DHET (R07108, EC 3.3.2.10). Catalysed by soluble epoxide hydrolase / lipid-phosphate phosphatase: EPHX2 (126046532).
* Arachidonate => 11,12-EET. Arachidonate + Oxygen + NADPH + H+ <=> 11,12-EET + NADP+ + H2O (R07050, EC 1.14.14.1). Catalysed by cytochrome P450 family 2 subfamily C: 126042554, 126043766; cytochrome P450 family 2 subfamily J: 126041970, CYP2J2.
* 11,12-EET => 11,12-DHET. 11,12-EET + H2O <=> 11,12-DHET (R07109, EC 3.3.2.10). Catalysed by soluble epoxide hydrolase / lipid-phosphate phosphatase: EPHX2.
* Arachidonate => 8,9-EET. Arachidonate + Oxygen + NADPH + H+ <=> 8,9-EET + NADP+ + H2O (R07051, EC 1.14.14.1). Catalysed by cytochrome P450 family 2 subfamily C: 126042554, 126043766; cytochrome P450 family 2 subfamily J: 126041970, CYP2J2.
* 8,9-EET => 8,9-DHET. 8,9-EET + H2O <=> 8,9-DHET (R07110, EC 3.3.2.10). Catalysed by soluble epoxide hydrolase / lipid-phosphate phosphatase: EPHX2.
* Arachidonate => 5,6-EET. Arachidonate + Oxygen + NADPH + H+ <=> 5,6-EET + NADP+ + H2O (R07052, EC 1.14.14.1). Catalysed by cytochrome P450 family 2 subfamily C: 126042554, 126043766; cytochrome P450 family 2 subfamily J: 126041970, CYP2J2.
* 5,6-EET => 5,6-DHET. 5,6-EET + H2O <=> 5,6-DHET (R07111, EC 3.3.2.10). Catalysed by soluble epoxide hydrolase / lipid-phosphate phosphatase: EPHX2.
* Arachidonate => 16(R)-HETE. Arachidonate + Oxygen + NADPH + H+ <=> 16(R)-HETE + NADP+ + H2O (R07054, EC 1.14.14.1). Catalysed by cytochrome P450 family 2 subfamily C: 126042554, 126043766.
